Phospholipid metabolism in Cathartes aura

Class: Lipid metabolism. Proteins placed by automatic annotation (unreviewed entries).

Other members. Genes: N323_11226 (A0A091L3P1), N323_11929 (A0A091LIX0), N323_13097 (A0A091M5C4)
